Tyrosine, Tryptophan, and Phenylalanine Metabolism in Oceanicola granulosus HTCC2516
Subsystem of EMBL GEMs Oceanicola granulosus HTCC2516, a genome-scale metabolic model of Oceanicola granulosus HTCC2516. It holds 19 reactions and 22 genes.
The model file names no subsystems; reactions are grouped by the subsystem or pathway that their identifiers have in BiGG, VMH, KEGG or MetaCyc, so a group may be only a fragment of its pathway.

reaction | equation | compartment | EC | gene rule | PMID
3-deoxy-D-arabino-heptulosonate 7-phosphate synthetase | D-Erythrose 4-phosphate + H2O + Phosphoenolpyruvate => 2-Dehydro-3-deoxy-D-arabino-heptonate 7-phosphate + Phosphate | cytosol | 2.5.1.54 | WP_007254208.1 | -
3-dehydroquinate synthase | 2-Dehydro-3-deoxy-D-arabino-heptonate 7-phosphate => 3-Dehydroquinate + Phosphate | cytosol | 4.2.3.4 | WP_007253857.1 | -
3-dehydroquinate dehydratase, irreversible | 3-Dehydroquinate => 3-Dehydroshikimate + H2O | cytosol | 4.2.1.10 | WP_007255462.1 | -
Shikimate dehydrogenase | 3-Dehydroshikimate + H+ + NADPH <=> NADP+ + Shikimate | cytosol | 1.1.1.282 | WP_007255777.1 | -
Shikimate kinase | ATP + Shikimate => ADP + H+ + Shikimate 5-phosphate | cytosol | 2.7.1.71 | WP_050769098.1 | -
3-phosphoshikimate 1-carboxyvinyltransferase | Phosphoenolpyruvate + Shikimate 5-phosphate <=> 5-O-(1-Carboxyvinyl)-3-phosphoshikimate + Phosphate | cytosol | 2.5.1.19 | WP_007256702.1 | -
Chorismate synthase | 5-O-(1-Carboxyvinyl)-3-phosphoshikimate => Chorismate + Phosphate | cytosol | 4.2.3.5 | WP_007255637.1 | -
Anthranilate synthase | Chorismate + L-Glutamine => Anthranilate + L-Glutamate + H+ + Pyruvate | cytosol | 4.1.3.27 | WP_007254165.1 and WP_007254168.1 | -
Anthranilate phosphoribosyltransferase | Anthranilate + 5-Phospho-alpha-D-ribose 1-diphosphate => Diphosphate + N-(5-Phospho-D-ribosyl)anthranilate | cytosol | 2.4.2.18 | WP_040614934.1 | -
Phosphoribosylanthranilate isomerase (irreversible) | N-(5-Phospho-D-ribosyl)anthranilate => 1-(2-Carboxyphenylamino)-1-deoxy-D-ribulose 5-phosphate | cytosol | 5.3.1.24 | WP_007256707.1 | -
Indole-3-glycerol-phosphate synthase | 1-(2-Carboxyphenylamino)-1-deoxy-D-ribulose 5-phosphate + H+ => C'-(3-Indolyl)-glycerol 3-phosphate + CO2 + H2O | cytosol | 4.1.1.48 | WP_007254170.1 | -
Tryptophan synthase (indoleglycerol phosphate) | C'-(3-Indolyl)-glycerol 3-phosphate + L-Serine => Glyceraldehyde 3-phosphate + H2O + L-Tryptophan | cytosol | 4.2.1.20 | WP_007256709.1 and WP_040616085.1 | -
Tryptophan synthase (indoleglycerol phosphate) | C'-(3-Indolyl)-glycerol 3-phosphate => Glyceraldehyde 3-phosphate + Indole | cytosol | 4.2.1.20 | WP_040616085.1 | -
Tryptophan synthase (indole) | Indole + L-Serine => H2O + L-Tryptophan | cytosol | 4.2.1.20 | WP_007256709.1 | -
Phenylalanine transaminase | 2-Oxoglutarate + L-Phenylalanine <=> L-Glutamate + Phenylpyruvate | cytosol | 2.6.1.9 | WP_007254347.1 or WP_007254549.1 or WP_007254912.1 or WP_007255960.1 or WP_007256341.1 or WP_040614932.1 | -
Tyrosine transaminase | 2-Oxoglutarate + L-Tyrosine <=> 3-(4-Hydroxyphenyl)pyruvate + L-Glutamate | cytosol | 2.6.1.1, 2.6.1.5, 2.6.1.57 | WP_007254347.1 or WP_007254549.1 or WP_007254912.1 or WP_007256341.1 or WP_040614932.1 | -
Chorismate mutase | Chorismate => Prephenate | cytosol | 5.4.99.5 | - | -
Prephenate dehydrogenase | NAD+ + Prephenate => 3-(4-Hydroxyphenyl)pyruvate + CO2 + NADH | cytosol | 1.3.1.12 | WP_007256342.1 or WP_007256702.1 | -
Prephenate dehydratase | H+ + Prephenate => CO2 + H2O + Phenylpyruvate | cytosol | 4.2.1.91 | WP_007255431.1 | -

Genes: WP_040614934.1, WP_007254165.1, WP_007254168.1, WP_007255637.1, WP_007254208.1, WP_007253857.1, WP_007255462.1, WP_007254170.1, WP_007254347.1, WP_007254549.1, WP_007254912.1, WP_007255960.1, WP_007256341.1, WP_040614932.1, WP_007256342.1, WP_007256702.1, WP_007255431.1, WP_007256707.1, WP_007255777.1, WP_050769098.1, WP_007256709.1, WP_040616085.1